Thiamine diphosphate biosynthesis in Allobosea lathyri

Class: Cofactor biosynthesis. Proteins placed by automatic annotation (unreviewed entries).

Sub-pathway: thiamine phosphate from 4-amino-2-methyl-5-diphosphomethylpyrimidine and 4-methyl-5-(2-phosphoethyl)-thiazole
Step 1 of 1: thiamine phosphate synthase (EC 2.5.1.3). Genes: SAMN04488115_108259 (A0A1H6C0A6)
  2-(2-carboxy-4-methylthiazol-5-yl)ethyl phosphate + 4-amino-2-methyl-5-(diphosphooxymethyl)pyrimidine + 2 H(+) = thiamine phosphate + CO2 + diphosphate [RHEA:47848]
  4-methyl-5-(2-phosphooxyethyl)-thiazole + 4-amino-2-methyl-5-(diphosphooxymethyl)pyrimidine + H(+) = thiamine phosphate + diphosphate [RHEA:22328]
  2-[(2R,5Z)-2-carboxy-4-methylthiazol-5(2H)-ylidene]ethyl phosphate + 4-amino-2-methyl-5-(diphosphooxymethyl)pyrimidine + 2 H(+) = thiamine phosphate + CO2 + diphosphate [RHEA:47844]

Sub-pathway: thiamine diphosphate from thiamine phosphate
Step 1 of 1: thiamine-phosphate kinase (EC 2.7.4.16). Genes: thiL (SAMN04488115_11075, A0A1H6CFZ3)
  thiamine phosphate + ATP = thiamine diphosphate + ADP [RHEA:15913]

Not placed at a step:
Member: phosphomethylpyrimidine synthase (EC 4.1.99.17). Genes: thiC (SAMN04488115_105114, A0A1H6A0D9)
  5-amino-1-(5-phospho-beta-D-ribosyl)imidazole + S-adenosyl-L-methionine = 4-amino-2-methyl-5-(phosphooxymethyl)pyrimidine + CO + 5'-deoxyadenosine + formate + L-methionine + 3 H(+) [RHEA:24840]
Member: thiazole synthase (EC 2.8.1.10). Genes: thiG (SAMN04488115_108258, A0A1H6C095)
  [ThiS sulfur-carrier protein]-C-terminal-Gly-aminoethanethioate + 2-iminoacetate + 1-deoxy-D-xylulose 5-phosphate = [ThiS sulfur-carrier protein]-C-terminal Gly-Gly + 2-[(2R,5Z)-2-carboxy-4-methylthiazol-5(2H)-ylidene]ethyl phosphate + 2 H2O + H(+) [RHEA:26297]
Other members. Genes: SAMN04488115_101847 (A0A1H5U0N7), SAMN04488115_108256 (A0A1H6C051)
